# Amino sugar and nucleotide sugar metabolism - Sutterella wadsworthensis
KEGG pathway sws00520
Organism: Sutterella wadsworthensis (Prokaryotes > Bacteria > Betaproteobacteria > Sutterella)
Derived from the reference map by orthology, which does not show that the pathway is active here.
Class: Metabolism > Glycan biosynthesis and metabolism

## UDP-MurNAc biosynthesis, Fru-6P => UDP-MurNAc (module M00995, complete in this genome)
Step 1: D-Fructose 6-phosphate => D-Glucosamine 6-phosphate. L-Glutamine + D-Fructose 6-phosphate <=> L-Glutamate + D-Glucosamine 6-phosphate (R00768, EC 2.6.1.16). Catalysed by glutamine---fructose-6-phosphate transaminase (isomerizing): glmS (I6J16_10355).
Step 2: D-Glucosamine 6-phosphate <=> alpha-D-Glucosamine 1-phosphate. alpha-D-Glucosamine 1-phosphate <=> D-Glucosamine 6-phosphate (R02060, EC 5.4.2.10). Catalysed by phosphoglucosamine mutase: glmM (I6J16_12260).
Step 3: alpha-D-Glucosamine 1-phosphate => N-Acetyl-alpha-D-glucosamine 1-phosphate. Acetyl-CoA + alpha-D-Glucosamine 1-phosphate <=> CoA + N-Acetyl-alpha-D-glucosamine 1-phosphate (R05332, EC 2.3.1.157). Catalysed by bifunctional UDP-N-acetylglucosamine pyrophosphorylase / glucosamine-1-phosphate N-acetyltransferase: glmU (I6J16_10360).
Step 4: N-Acetyl-alpha-D-glucosamine 1-phosphate => UDP-N-acetyl-alpha-D-glucosamine. UTP + N-Acetyl-alpha-D-glucosamine 1-phosphate <=> Diphosphate + UDP-N-acetyl-alpha-D-glucosamine (R00416, EC 2.7.7.23). Catalysed by bifunctional UDP-N-acetylglucosamine pyrophosphorylase / glucosamine-1-phosphate N-acetyltransferase: glmU.
Step 5: UDP-N-acetyl-alpha-D-glucosamine => UDP-N-acetyl-3-(1-carboxyvinyl)-D-glucosamine. Phosphoenolpyruvate + UDP-N-acetyl-alpha-D-glucosamine <=> UDP-N-acetyl-3-(1-carboxyvinyl)-D-glucosamine + Orthophosphate (R00660, EC 2.5.1.7). Catalysed by UDP-N-acetylglucosamine 1-carboxyvinyltransferase: murA (I6J16_09835).
Step 6: UDP-N-acetyl-3-(1-carboxyvinyl)-D-glucosamine => UDP-N-acetylmuramate. UDP-N-acetylmuramate + NAD+ <=> UDP-N-acetyl-3-(1-carboxyvinyl)-D-glucosamine + NADH + H+ (R03191, EC 1.3.1.98). Catalysed by UDP-N-acetylmuramate dehydrogenase: murB (I6J16_06990). Alternatively: UDP-N-acetylmuramate + NADP+ <=> UDP-N-acetyl-3-(1-carboxyvinyl)-D-glucosamine + NADPH + H+ (R03192, EC 1.3.1.98). Catalysed by UDP-N-acetylmuramate dehydrogenase: murB.

## UDP-MurNAc biosynthesis, anhMurNAc => UDP-MurNAc (module M00996, complete in this genome)
Step 1: 1,6-Anhydro-N-acetyl-beta-muramate => N-Acetylmuramic acid 6-phosphate. ATP + 1,6-Anhydro-N-acetyl-beta-muramate + H2O <=> ADP + N-Acetylmuramic acid 6-phosphate (R12755, EC 2.7.1.170). Catalysed by anhydro-N-acetylmuramic acid kinase: I6J16_09575.
Step 2: N-Acetylmuramic acid 6-phosphate => N-Acetylmuramate. N-Acetylmuramic acid 6-phosphate + H2O <=> N-Acetylmuramate + Orthophosphate (R11785, EC 3.1.3.105). Catalysed by N-acetyl-D-muramate 6-phosphate phosphatase: I6J16_12095.
Step 3: N-Acetylmuramate => N-Acetylmuramic acid alpha-1-phosphate. N-Acetylmuramate + ATP <=> N-Acetylmuramic acid alpha-1-phosphate + ADP (R11024, EC 2.7.1.221). Catalysed by N-acetylmuramate 1-kinase: I6J16_11480.
Step 4: N-Acetylmuramic acid alpha-1-phosphate => UDP-N-acetylmuramate. N-Acetylmuramic acid alpha-1-phosphate + UTP <=> UDP-N-acetylmuramate + Diphosphate (R11025, EC 2.7.7.99). Catalysed by N-acetyl-alpha-D-muramate 1-phosphate uridylyltransferase: I6J16_11485.

## UDP-Glc biosynthesis, Glc => UDP-Glc (module M00549, partly present)
Step 1: alpha-D-Glucose => alpha-D-Glucose 6-phosphate. Reaction R01786 or R02189. No gene is listed for this step.
Step 2: alpha-D-Glucose 6-phosphate <=> D-Glucose 1-phosphate. D-Glucose 1-phosphate <=> alpha-D-Glucose 6-phosphate (R00959, EC 5.4.2.2). Catalysed by phosphomannomutase / phosphoglucomutase: I6J16_11385.
Step 3: D-Glucose 1-phosphate <=> UDP-glucose. UTP + D-Glucose 1-phosphate <=> Diphosphate + UDP-glucose (R00289, EC 2.7.7.9). Catalysed by UTP--glucose-1-phosphate uridylyltransferase: galU (I6J16_11355).

## Further reactions
D-Mannose 6-phosphate <=> D-Mannose 1-phosphate (R01818, EC 5.4.2.8). Catalysed by phosphomannomutase / phosphoglucomutase: I6J16_11385.
UDP-glucose <=> UDP-alpha-D-galactose (R00291, EC 5.1.3.2). Catalysed by UDP-glucose 4-epimerase: galE (I6J16_11315).
N-Acetyl-D-glucosamine => N-Acetyl-alpha-D-glucosamine 1-phosphate. N-Acetyl-D-glucosamine + ATP <=> N-Acetyl-alpha-D-glucosamine 1-phosphate + ADP (R08968, EC 2.7.1.162, 2.7.1.-). Catalysed by N-acetylmuramate 1-kinase: I6J16_11480.
Chitobiose => N-Acetyl-D-glucosamine. Chitobiose + H2O <=> 2 N-Acetyl-D-glucosamine (R00022, EC 3.2.1.52). Catalysed by beta-N-acetylhexosaminidase: nagZ (I6J16_01030).
alpha-D-Glucose 6-phosphate <=> beta-D-Fructose 6-phosphate (R02740, EC 5.3.1.9). Catalysed by glucose-6-phosphate isomerase: I6J16_11390.
alpha-D-Glucose 6-phosphate <=> D-Fructose 6-phosphate (R13199, EC 5.3.1.9). Catalysed by glucose-6-phosphate isomerase: I6J16_11390.
D-Mannose => D-Mannose 6-phosphate. Protein N(pi)-phospho-L-histidine + D-Mannose <=> Protein histidine + D-Mannose 6-phosphate (R02630, EC 2.7.1.191). Catalysed by mannose PTS system EIIA component: I6J16_10695.

## Modules complete in this genome
UDP-GlcNAc biosynthesis, prokaryotes, Fru-6P => UDP-GlcNAc (M00909)
UDP-MurNAc biosynthesis, Fru-6P => UDP-MurNAc (M00995)
UDP-MurNAc biosynthesis, anhMurNAc => UDP-MurNAc (M00996)
